Clusters of the STRING functional association network
Organism: Cajanus cajan

Reverse transcriptase domain: KK1_047504, KK1_043901, KK1_043348, KK1_041342, KK1_040067, KK1_039665, KK1_039008, KK1_038859, KK1_038860, KK1_038118, KK1_037251, KK1_035449, KK1_032511, KK1_029226, KK1_028331, KK1_026974, KK1_026185, KK1_024554, KK1_024422, KK1_002052, KK1_002038, KK1_014399, KK1_014517, KK1_015748, KK1_022877, KK1_016594, KK1_016609, KK1_018007, KK1_011348, KK1_011691, KK1_024069, KK1_009566, KK1_010700, KK1_010809, KK1_005075, KK1_006317, KK1_006410, KK1_006807, KK1_020656, KK1_049166, KK1_048433
Reverse transcriptase domain: KK1_047504, KK1_043901, KK1_043348, KK1_041342, KK1_039665, KK1_039008, KK1_038859, KK1_038860, KK1_038118, KK1_037251, KK1_035449, KK1_032511, KK1_029226, KK1_028331, KK1_026974, KK1_024554, KK1_024422, KK1_002052, KK1_014399, KK1_014517, KK1_015748, KK1_016594, KK1_009566, KK1_005075, KK1_006317, KK1_006410, KK1_006807, KK1_020656, KK1_049166
Reverse transcriptase domain: KK1_043901, KK1_043348, KK1_041342, KK1_039665, KK1_039008, KK1_038859, KK1_038860, KK1_038118, KK1_037251, KK1_032511, KK1_029226, KK1_028331, KK1_026974, KK1_024554, KK1_024422, KK1_002052, KK1_014517, KK1_015748, KK1_016594, KK1_009566, KK1_006317, KK1_006410, KK1_006807, KK1_020656
Reverse transcriptase domain: KK1_043348, KK1_041342, KK1_039665, KK1_039008, KK1_038859, KK1_038118, KK1_037251, KK1_032511, KK1_029226, KK1_028331, KK1_026974, KK1_002052, KK1_014517, KK1_015748, KK1_016594, KK1_006317, KK1_006410, KK1_006807, KK1_020656
Uncharacterized: KK1_041342, KK1_039008, KK1_037251, KK1_028331, KK1_002052, KK1_014517, KK1_015748, KK1_006317, KK1_006410, KK1_020656
Uncharacterized: KK1_037251, KK1_002052, KK1_015748, KK1_006410, KK1_020656
Uncharacterized: KK1_041342, KK1_039008, KK1_028331, KK1_014517, KK1_006317
Uncharacterized: KK1_043348, KK1_039665, KK1_038118, KK1_032511, KK1_016594, KK1_006807
Mixed, incl. Domain of unknown function DUF6738: KK1_043901, KK1_038860, KK1_024554, KK1_024422, KK1_009566
Uncharacterized: KK1_040067, KK1_002038, KK1_016609, KK1_011348, KK1_011691, KK1_024069, KK1_010809, KK1_048433
Reverse transcriptase/Diguanylate cyclase domain: KK1_047588, KK1_047526, KK1_045094, KK1_042988, KK1_043002, KK1_042663, KK1_040511, KK1_040526, KK1_040203, KK1_040068, KK1_039295, KK1_038016, KK1_037106, KK1_036643, KK1_036095, KK1_036153, KK1_033574, KK1_033008, KK1_032646, KK1_031832, KK1_031147, KK1_030459, KK1_001132, KK1_001726, KK1_002224, KK1_002250, KK1_002958, KK1_003434, KK1_014267, KK1_014764, KK1_015012, KK1_015123, KK1_015211, KK1_015391, KK1_023702, KK1_016471, KK1_016493, KK1_016501, KK1_016612, KK1_017383, KK1_018457, KK1_019208, KK1_012030, KK1_022632, KK1_009059, KK1_011178, KK1_005082, KK1_005119, KK1_005189, KK1_006259, KK1_006564, KK1_006689, KK1_006917, KK1_020475, KK1_020799, KK1_049459, KK1_048892, KK1_048683
Tyrosinase copper-binding domain, and Reverse transcriptase/Diguanylate cyclase domain: KK1_047588, KK1_047526, KK1_043002, KK1_042663, KK1_040511, KK1_040526, KK1_040203, KK1_040068, KK1_038016, KK1_036643, KK1_036095, KK1_036153, KK1_033008, KK1_032646, KK1_031832, KK1_031147, KK1_001132, KK1_001726, KK1_002224, KK1_002958, KK1_014764, KK1_015012, KK1_015123, KK1_015211, KK1_016493, KK1_016501, KK1_016612, KK1_017383, KK1_019208, KK1_009059, KK1_011178, KK1_005082, KK1_005119, KK1_005189, KK1_006259, KK1_006689, KK1_006917, KK1_020475, KK1_020799, KK1_049459, KK1_048892, KK1_048683
Mostly uncharacterized, incl. Tyrosinase copper-binding domain, and Domain of unknown function DUF6738: KK1_047588, KK1_047526, KK1_043002, KK1_040526, KK1_036643, KK1_036095, KK1_036153, KK1_033008, KK1_031832, KK1_031147, KK1_001132, KK1_001726, KK1_002224, KK1_015012, KK1_015211, KK1_016493, KK1_016501, KK1_016612, KK1_017383, KK1_019208, KK1_009059, KK1_006259, KK1_020799, KK1_049459, KK1_048892
Mostly uncharacterized, incl. Domain of unknown function DUF6738: KK1_047588, KK1_047526, KK1_043002, KK1_036095, KK1_036153, KK1_033008, KK1_031832, KK1_001132, KK1_002224, KK1_016493, KK1_016612, KK1_009059, KK1_006259, KK1_020799
Uncharacterized: KK1_047526, KK1_001132, KK1_016493, KK1_016612, KK1_006259
Mostly uncharacterized, incl. Domain of unknown function DUF6738: KK1_047588, KK1_036095, KK1_036153, KK1_031832, KK1_002224, KK1_020799
Mixed, incl. 60Kd inner membrane protein, and Protein transport by the Tat complex: KK1_046406, KK1_039842, KK1_039843, KK1_027482, KK1_024340, KK1_003209, KK1_004317, KK1_022907, KK1_018645, KK1_018773, KK1_012282, KK1_021818, KK1_010279, KK1_010452, KK1_011071, KK1_007463, KK1_007800, KK1_019933
Uncharacterized: KK1_036643, KK1_001726, KK1_015012, KK1_016501, KK1_049459, KK1_048892
60Kd inner membrane protein, and Protein transport by the Tat complex: KK1_046406, KK1_039842, KK1_039843, KK1_027482, KK1_003209, KK1_022907, KK1_021818, KK1_010452, KK1_011071, KK1_007463, KK1_007800, KK1_019933
Reverse transcriptase domain: KK1_042663, KK1_040511, KK1_040203, KK1_040068, KK1_038016, KK1_032646, KK1_002958, KK1_014764, KK1_015123, KK1_011178, KK1_005082, KK1_005119, KK1_005189, KK1_006689, KK1_006917, KK1_020475, KK1_048683
Uncharacterized: KK1_042663, KK1_040511, KK1_040068, KK1_038016, KK1_002958, KK1_015123, KK1_011178, KK1_005082, KK1_006917, KK1_020475, KK1_048683
Uncharacterized: KK1_040511, KK1_040068, KK1_002958, KK1_005082, KK1_020475
Protein transport by the Tat complex, and TatD related DNase: KK1_039842, KK1_003209, KK1_011071, KK1_007463, KK1_007800
Uncharacterized: KK1_040203, KK1_032646, KK1_014764, KK1_005189, KK1_006689
Uncharacterized: KK1_042988, KK1_033574, KK1_030459, KK1_002250, KK1_003434, KK1_014267, KK1_015391, KK1_023702, KK1_016471, KK1_018457, KK1_012030, KK1_022632, KK1_006564
Uncharacterized: KK1_002250, KK1_015391, KK1_018457, KK1_012030, KK1_022632, KK1_006564
RNA-directed DNA polymerase, and Reverse transcriptase/Diguanylate cyclase domain: KK1_043650, KK1_040254, KK1_037386, KK1_033616, KK1_033390, KK1_032360, KK1_029766, KK1_028419, KK1_028376, KK1_028084, KK1_026416, KK1_024653, KK1_001205, KK1_001471, KK1_001541, KK1_001794, KK1_002133, KK1_002221, KK1_002598, KK1_003669, KK1_003934, KK1_004303, KK1_014671, KK1_022999, KK1_017892, KK1_011483, KK1_011583, KK1_022494, KK1_007216, KK1_049133, KK1_048678, KK1_048855
RNA-directed DNA polymerase, and Reverse transcriptase/Diguanylate cyclase domain: KK1_037386, KK1_033616, KK1_033390, KK1_032360, KK1_029766, KK1_028376, KK1_024653, KK1_001205, KK1_001471, KK1_001794, KK1_002221, KK1_002598, KK1_003669, KK1_003934, KK1_004303, KK1_014671, KK1_011483, KK1_011583, KK1_022494, KK1_007216, KK1_049133, KK1_048678, KK1_048855
RNA-directed DNA polymerase, and Reverse transcriptase/Diguanylate cyclase domain: KK1_037386, KK1_033616, KK1_033390, KK1_029766, KK1_028376, KK1_024653, KK1_001205, KK1_001471, KK1_001794, KK1_002221, KK1_002598, KK1_004303, KK1_014671, KK1_011483, KK1_022494, KK1_049133, KK1_048678, KK1_048855
Mostly uncharacterized, incl. RNA-directed DNA polymerase: KK1_037386, KK1_029766, KK1_024653, KK1_001205, KK1_001471, KK1_004303, KK1_011483, KK1_049133, KK1_048678, KK1_048855
Mixed, incl. RNA-directed DNA polymerase: KK1_024653, KK1_004303, KK1_011483, KK1_048678, KK1_048855
Mixed, incl. RNA-directed DNA polymerase: KK1_032360, KK1_003669, KK1_003934, KK1_011583, KK1_007216
Uncharacterized: KK1_043650, KK1_040254, KK1_026416, KK1_001541, KK1_022999, KK1_017892
Membrane insertase YidC/Oxa/ALB, C-terminal: KK1_039843, KK1_027482, KK1_022907, KK1_021818, KK1_019933
Mixed, incl. LDOC1-related, and Tyrosinase copper-binding domain: KK1_048436, KK1_047987, KK1_046131, KK1_045000, KK1_044432, KK1_044374, KK1_044084, KK1_040893, KK1_040159, KK1_038144, KK1_036895, KK1_036354, KK1_036177, KK1_035880, KK1_035316, KK1_034652, KK1_033718, KK1_031181, KK1_030901, KK1_028816, KK1_026172, KK1_001441, KK1_002124, KK1_002349, KK1_002862, KK1_002872, KK1_003381, KK1_003357, KK1_014403, KK1_014614, KK1_015283, KK1_015299, KK1_023043, KK1_023045, KK1_023683, KK1_015837, KK1_019271, KK1_011397, KK1_011474, KK1_011601, KK1_024145, KK1_022639, KK1_022687, KK1_022731, KK1_009177, KK1_009249, KK1_005147, KK1_005181, KK1_006314, KK1_006735, KK1_007375, KK1_020295, KK1_050054, KK1_050077
Mixed, incl. RNA-directed DNA polymerase, and Tyrosinase copper-binding domain: KK1_048436, KK1_047987, KK1_046131, KK1_045000, KK1_044374, KK1_044084, KK1_040893, KK1_040159, KK1_038144, KK1_034652, KK1_033718, KK1_028816, KK1_026172, KK1_001441, KK1_002349, KK1_002862, KK1_002872, KK1_003357, KK1_014403, KK1_015299, KK1_023043, KK1_023045, KK1_023683, KK1_019271, KK1_011397, KK1_011474, KK1_011601, KK1_024145, KK1_022639, KK1_022687, KK1_022731, KK1_009177, KK1_009249, KK1_005147, KK1_005181, KK1_006314, KK1_020295, KK1_050054, KK1_050077
Mixed, incl. RNA-directed DNA polymerase, and LDOC1-related: KK1_046131, KK1_045000, KK1_044374, KK1_033718, KK1_028816, KK1_002862, KK1_014403, KK1_015299, KK1_023043, KK1_023045, KK1_019271, KK1_011397, KK1_011474, KK1_011601, KK1_024145, KK1_022687, KK1_009177, KK1_005147, KK1_006314, KK1_020295, KK1_050054, KK1_050077
Mixed, incl. RNA-directed DNA polymerase, and LDOC1-related: KK1_046131, KK1_045000, KK1_033718, KK1_028816, KK1_015299, KK1_023043, KK1_023045, KK1_019271, KK1_011474, KK1_022687, KK1_009177, KK1_005147, KK1_020295, KK1_050054
Mixed, incl. RNA-directed DNA polymerase: KK1_045000, KK1_019271, KK1_011474, KK1_009177, KK1_005147, KK1_020295, KK1_050054
Mixed, incl. LDOC1-related: KK1_046131, KK1_033718, KK1_028816, KK1_015299, KK1_023043, KK1_023045, KK1_022687
